A KEGG organism pathway
Organism: Sphingomonas psychrotolerans (Prokaryotes > Bacteria > Alphaproteobacteria > Sphingomonas)
Genes are placed on KEGG's reference pathway by orthology. The organism may not use every step.

Genes:
- CVN68_11215: carnitine dehydratase [K01796; EC 5.1.99.4]
- CVN68_16270: dicarboxylate--CoA ligase PimA [K01897; EC 6.2.1.3]
- CVN68_17840: long-chain fatty acid--CoA ligase [K01897; EC 6.2.1.3]
- CVN68_16745: NAD(+) diphosphatase [K03426; EC 3.6.1.22]
- CVN68_05380: isocitrate dehydrogenase (NADP(+)) [K00031; EC 1.1.1.42]
- CVN68_19665: superoxide dismutase [K04565; EC 1.15.1.1]
- CVN68_07095: superoxide dismutase [Fe] [K04564; EC 1.15.1.1]

This pathway is Peroxisome - Sphingomonas psychrotolerans.
KEGG pathway sphc04146
Class: Cellular Processes > Transport and catabolism

Peroxisomes are essential organelles that play a key role in redox signalling and lipid homeostasis. They contribute to many crucial metabolic processes such as fatty acid oxidation, biosynthesis of ether lipids and free radical detoxification. The biogenesis of peroxisomes starts with the early peroxins PEX3, PEX16 and PEX19 and proceeds via several steps. The import of membrane proteins into peroxisomes needs PEX19 for recognition, targeting and insertion via docking at PEX3. Matrix proteins in the cytosol are recognized by peroxisomal targeting signals (PTS) and transported to the docking complex at the peroxisomal membrane. Peroxisomes' deficiencies lead to severe and often fatal inherited peroxisomal disorders (PD). PDs are usually classified in two groups. The first group is disorders of peroxisome biogenesis which include Zellweger syndrome, and the second group is single peroxisomal enzyme deficiencies.
